Organism: Homo sapiens

Predicted complexes listed under this subunit:
1. BRINP1, [this subunit] [hu.MAP3]

Subunit: IQSEC1